Urea cycle in Cryoendolithus antarcticus

Class: Nitrogen metabolism. Proteins placed by automatic annotation (unreviewed entries).

Sub-pathway: L-ornithine and urea from L-arginine
Step 1 of 1: arginase (EC 3.5.3.1). Genes: B0A48_15110 (A0A1V8SK70), B0A48_03196 (A0A1V8TJB5)
  L-arginine + H2O = urea + L-ornithine [RHEA:20569]
